UMP biosynthesis via de novo pathway in Caballeronia novacaledonica

Class: Pyrimidine metabolism. Proteins placed by automatic annotation (unreviewed entries).

Sub-pathway: (S)-dihydroorotate from bicarbonate
Step 1 of 3: carbamoyl-phosphate synthase (glutamine-hydrolyzing) (EC 6.3.5.5); glutaminase (EC 3.5.1.2). Genes: carA (NOV72_05955, A0A2U3IF52)
  hydrogencarbonate + L-glutamine + 2 ATP + H2O = carbamoyl phosphate + L-glutamate + 2 ADP + phosphate + 2 H(+) [RHEA:18633]
  L-glutamine + H2O = L-glutamate + NH4(+) [RHEA:15889]
Step 1 of 3: carbamoyl-phosphate synthase (glutamine-hydrolyzing) (EC 6.3.5.5); carbamoyl-phosphate synthase (ammonia) (EC 6.3.4.16). Genes: carB (NOV72_05954, A0A2U3IEU2)
  hydrogencarbonate + L-glutamine + 2 ATP + H2O = carbamoyl phosphate + L-glutamate + 2 ADP + phosphate + 2 H(+) [RHEA:18633]
  hydrogencarbonate + NH4(+) + 2 ATP = carbamoyl phosphate + 2 ADP + phosphate + 2 H(+) [RHEA:18029]
Step 2 of 3: aspartate carbamoyltransferase (EC 2.1.3.2). Genes: NOV72_00258 (A0A2U3HYS1), pyrB (NOV72_03027, A0A2U3I6S9)
  carbamoyl phosphate + L-aspartate = N-carbamoyl-L-aspartate + phosphate + H(+) [RHEA:20013]
Step 3 of 3: dihydroorotase (EC 3.5.2.3). Genes: pyrC (NOV72_02382, A0A2U3I4S3)
  (S)-dihydroorotate + H2O = N-carbamoyl-L-aspartate + H(+) [RHEA:24296]

Sub-pathway: orotate from (S)-dihydroorotate (quinone route)
Step 1 of 1: dihydroorotate dehydrogenase (quinone) (EC 1.3.5.2). Genes: pyrD (NOV72_04213, A0A2U3IA78)
  (S)-dihydroorotate + a quinone = orotate + a quinol [RHEA:30187]

Sub-pathway: UMP from orotate
Step 1 of 2: orotate phosphoribosyltransferase (EC 2.4.2.10). Genes: pyrE (NOV72_01228, A0A2U3I1K5)
  orotidine 5'-phosphate + diphosphate = orotate + 5-phospho-alpha-D-ribose 1-diphosphate [RHEA:10380]
Step 2 of 2: orotidine-5'-phosphate decarboxylase (EC 4.1.1.23). Genes: pyrF (NOV72_04513, A0A2U3IB22)
  orotidine 5'-phosphate + H(+) = UMP + CO2 [RHEA:11596]

Not placed at a step:
Member. Genes: pyrD (NOV72_05782, A0A2U3IEC5)
  (S)-dihydroorotate + A = orotate + AH2 [RHEA:18073]
